L-ascorbate biosynthesis in Carbonactinospora thermoautotrophica

Class: Cofactor biosynthesis. Proteins placed by automatic annotation (unreviewed entries).

Other members. Genes: LI90_1453 (A0A132MPM3)
